Organism: Achromobacter kerstersii. Proteins placed by automatic annotation (unreviewed entries).

Sub-pathway: malonyl-CoA from acetyl-CoA
Step 1 of 1: biotin carboxylase (EC 6.3.4.14). Genes: accC (LMG3441_06283, A0A6S7ARH2)
  N(6)-biotinyl-L-lysyl-[protein] + hydrogencarbonate + ATP = N(6)-carboxybiotinyl-L-lysyl-[protein] + ADP + phosphate + H(+) [RHEA:13501]
Step 1 of 1: acetyl-CoA carboxytransferase (EC 2.1.3.15). Genes: accD (LMG3441_01871, A0A6S6ZQJ8), accA (LMG3441_05834, A0A6S7C7E1)
  N(6)-carboxybiotinyl-L-lysyl-[protein] + acetyl-CoA = N(6)-biotinyl-L-lysyl-[protein] + malonyl-CoA [RHEA:54728]

Pathway: malonyl-CoA biosynthesis (lipid metabolism) in Achromobacter kerstersii.
